One subsystem of EMBL GEMs Aquaspirillum serpens DSM 68, a genome-scale metabolic model of Aquaspirillum serpens DSM 68: 11 reactions and 13 genes.
The model file names no subsystems; reactions are grouped by the subsystem or pathway that their identifiers have in BiGG, VMH, KEGG or MetaCyc, so a group may be only a fragment of its pathway.

- Allantoate + H2O <-> (-)-Ureidoglycolate + Urea in the cytosol. Allantoate amidinohydrolase  reversible (EC 3.5.3.4), no gene assigned.
- ATP + Alpha-D-Ribose 5-phosphate <-> AMP + H+ + 5-Phospho-alpha-D-ribose 1-diphosphate in the cytosol. Phosphoribosylpyrophosphate synthetase (EC 2.7.6.1), encoded by WP_022652639.1.
- ATP + 5-Phospho-alpha-D-ribose 1-diphosphate -> Diphosphate + 1-(5-Phosphoribosyl)-ATP in the cytosol. ATP phosphoribosyltransferase (EC 2.4.2.17), encoded by WP_022653752.1.
- H2O + 1-(5-Phosphoribosyl)-ATP -> H+ + Diphosphate + 1-(5-Phosphoribosyl)-AMP in the cytosol. Phosphoribosyl-ATP pyrophosphatase (EC 3.6.1.31), encoded by WP_027405035.1.
- H2O + 1-(5-Phosphoribosyl)-AMP -> 1-(5-Phosphoribosyl)-5-[(5-phosphoribosylamino)methylideneamino]imidazole-4-carboxamide in the cytosol. Phosphoribosyl-AMP cyclohydrolase (EC 3.5.4.19), encoded by WP_027405034.1.
- 1-(5-Phosphoribosyl)-5-[(5-phosphoribosylamino)methylideneamino]imidazole-4-carboxamide <-> 5-[(5-phospho-1-deoxyribulos-1-ylamino)methylideneamino]-1-(5-phosphoribosyl)imidazole-4-carboxamide in the cytosol. 1-(5-phosphoribosyl)-5-[(5-phosphoribosylamino)methylideneamino)imidazole-4-carboxamide isomerase (EC 5.3.1.16), encoded by WP_022652469.1.
- L-Glutamine + 5-[(5-phospho-1-deoxyribulos-1-ylamino)methylideneamino]-1-(5-phosphoribosyl)imidazole-4-carboxamide -> 5-Amino-1-(5-Phospho-D-ribosyl)imidazole-4-carboxamide + D-erythro-1-(Imidazol-4-yl)glycerol 3-phosphate + L-Glutamate + H+ in the cytosol. Imidazole-glycerol-3-phosphate synthase (EC 4.1.3.-), encoded by WP_022652468.1 and WP_022652470.1.
- D-erythro-1-(Imidazol-4-yl)glycerol 3-phosphate -> H2O + 3-(Imidazol-4-yl)-2-oxopropyl phosphate in the cytosol. Imidazoleglycerol-phosphate dehydratase (EC 4.2.1.19), encoded by WP_027405033.1.
- L-Glutamate + 3-(Imidazol-4-yl)-2-oxopropyl phosphate -> 2-Oxoglutarate + L-Histidinol phosphate in the cytosol. Histidinol-phosphate transaminase (EC 2.6.1.9), encoded by WP_022652466.1 or WP_022652564.1.
- H2O + L-Histidinol phosphate -> L-Histidinol + Phosphate in the cytosol. Histidinol-phosphatase (EC 3.1.3.15), encoded by WP_022654000.1 or WP_022654756.1.
- H2O + L-Histidinol + 2 NAD+ -> 3 H+ + L-Histidine + 2 NADH in the cytosol. Histidinol dehydrogenase (EC 1.1.1.23), encoded by WP_022653750.1.

Genes: WP_022653752.1, WP_022653750.1, WP_022654000.1, WP_022654756.1, WP_022652466.1, WP_022652564.1, WP_022652468.1, WP_022652470.1, WP_027405033.1, WP_027405034.1, WP_027405035.1, WP_022652469.1, WP_022652639.1

Subsystem: Histidine metabolism